Oxidative phosphorylation in Microcaecilia unicolor

Class: Energy metabolism. Proteins placed by automatic annotation (unreviewed entries).

Other members. Genes: COX5A (A0A6P7WQ28), LOC115460222 (A0A6P7X6V0), COX7C (A0A6P7XEZ4), COX4I1 (A0A6P7Y5Z8), COX7B (A0A6P7YD80), LOC115479356 (A0A6P7Z6L3), LOC115482192 (A0A6P7ZW96)
